# Exopolysaccharide biosynthesis - Methylophaga nitratireducenticrescens
KEGG pathway mej00543
Organism: Methylophaga nitratireducenticrescens (Prokaryotes > Bacteria > other Gammaproteobacteria > Methylophaga)
The steps and any description are KEGG's general ones. This genome's genes are matched to them by orthology.
Class: Metabolism > Glycan biosynthesis and metabolism

[Genes]
Q7A_1399: undecaprenyl-phosphate glucose phosphotransferase [K03606; EC 2.7.8.31]
Q7A_1419: serine acetyltransferase [K00640; EC 2.3.1.30]
Q7A_03465: hypothetical protein [K00640; EC 2.3.1.30]
Q7A_1434: hypothetical protein [K00640; EC 2.3.1.30]
cysE (Q7A_1498): serine acetyltransferase [K00640; EC 2.3.1.30]
